16bestgem Ectocarpus crouaniorum 2c MALE: L-tryptophan degradation X (mammalian, via tryptamine)
Organism: Ectocarpus crouaniorum
4 reactions and 38 genes.

reaction | equation | compartment | EC | gene rule | PMID
1.1.1.191-RXN: indole acetaldehyde reductase | (indol-3-yl)ethanol + NADP+ <-> H+ + NADPH + (indol-3-yl)acetaldehyde | cytosol | - | (E_crouaniorum_2c_M_contig17_3722_1) or (E_crouaniorum_2c_M_contig5_13937_1) or (E_crouaniorum_2c_M_contig21_6209_1) or (E_crouaniorum_2c_M_contig11_1712_1) or (E_crouaniorum_2c_M_contig1_231_1) or (E_crouaniorum_2c_M_contig12_1890_1) or (E_crouaniorum_2c_M_contig23_6824_1) or (E_crouaniorum_2c_M_contig3_8713_1 and E_crouaniorum_2c_M_contig58_15075_1) or (E_crouaniorum_2c_M_contig26_7887_1) or (E_crouaniorum_2c_M_contig30_9486_1) or (E_crouaniorum_2c_M_contig26_7880_1) or (E_crouaniorum_2c_M_contig6_15569_1 and E_crouaniorum_2c_M_contig6_15666_1) or (E_crouaniorum_2c_M_contig7_16485_1) or (E_crouaniorum_2c_M_contig32_9962_1) or (E_crouaniorum_2c_M_contig51_14503_1) or (E_crouaniorum_2c_M_contig25_7646_1) or (E_crouaniorum_2c_M_contig3_8713_1 and E_crouaniorum_2c_M_contig26_7880_1 and E_crouaniorum_2c_M_contig58_15075_1 and E_crouaniorum_2c_M_contig26_7887_1) or (E_crouaniorum_2c_M_contig3_8713_1 and E_crouaniorum_2c_M_contig58_15075_1 and E_crouaniorum_2c_M_contig26_7887_1) | -
RXN-10715: Indole-3-acetaldehyde:NAD+ oxidoreductase | (indol-3-yl)acetaldehyde + NAD+ + H2O -> (indol-3-yl)acetate + NADH + 2 H+ | cytosol | - | (E_crouaniorum_2c_M_contig1_834_1) or (E_crouaniorum_2c_M_contig5_13937_1) or (E_crouaniorum_2c_M_contig33_10093_1 and E_crouaniorum_2c_M_contig12_1863_1) or (E_crouaniorum_2c_M_contig13_2346_1) or (E_crouaniorum_2c_M_contig12_1863_1) or (E_crouaniorum_2c_M_contig32_9974_1) or (E_crouaniorum_2c_M_contig33_10093_1) or (E_crouaniorum_2c_M_contig4_11634_1) or (E_crouaniorum_2c_M_contig22_6650_1) or (E_crouaniorum_2c_M_contig12_2088_1) or (E_crouaniorum_2c_M_contig51_14523_1) or (E_crouaniorum_2c_M_contig15_3127_1) or (E_crouaniorum_2c_M_contig9_17365_1) | -
AROMATIC-L-AMINO-ACID-DECARBOXYLASE-RXN: L-Tryptophan decarboxy-lyase | L-tryptophan + H+ -> tryptamine + CO2 | cytosol | - | (E_crouaniorum_2c_M_contig23_7071_1) or (E_crouaniorum_2c_M_contig60_15776_1 and E_crouaniorum_2c_M_contig60_15775_1) or (E_crouaniorum_2c_M_contig9_17419_1) or (E_crouaniorum_2c_M_contig60_15776_1) or (E_crouaniorum_2c_M_contig60_15775_1) or (E_crouaniorum_2c_M_contig6_15261_1) | -
RXN-1401: Tryptamine:oxygen oxidoreductase(deaminating)(flavin-containing) | tryptamine + H2O + dioxygen -> ammonium + (indol-3-yl)acetaldehyde + hydrogen peroxide | cytosol | - | (E_crouaniorum_2c_M_contig7_16564_1 and E_crouaniorum_2c_M_contig25_7578_1 and E_crouaniorum_2c_M_contig7_16148_1) or (E_crouaniorum_2c_M_contig20_5922_1) | -

Genes: E_crouaniorum_2c_M_contig17_3722_1, E_crouaniorum_2c_M_contig5_13937_1, E_crouaniorum_2c_M_contig21_6209_1, E_crouaniorum_2c_M_contig11_1712_1, E_crouaniorum_2c_M_contig1_231_1, E_crouaniorum_2c_M_contig12_1890_1, E_crouaniorum_2c_M_contig23_6824_1, E_crouaniorum_2c_M_contig3_8713_1, E_crouaniorum_2c_M_contig58_15075_1, E_crouaniorum_2c_M_contig26_7887_1, E_crouaniorum_2c_M_contig30_9486_1, E_crouaniorum_2c_M_contig26_7880_1, E_crouaniorum_2c_M_contig6_15569_1, E_crouaniorum_2c_M_contig6_15666_1, E_crouaniorum_2c_M_contig7_16485_1, E_crouaniorum_2c_M_contig32_9962_1, E_crouaniorum_2c_M_contig51_14503_1, E_crouaniorum_2c_M_contig25_7646_1, E_crouaniorum_2c_M_contig23_7071_1, E_crouaniorum_2c_M_contig60_15776_1, E_crouaniorum_2c_M_contig60_15775_1, E_crouaniorum_2c_M_contig9_17419_1, E_crouaniorum_2c_M_contig6_15261_1, E_crouaniorum_2c_M_contig1_834_1, E_crouaniorum_2c_M_contig33_10093_1, E_crouaniorum_2c_M_contig12_1863_1, E_crouaniorum_2c_M_contig13_2346_1, E_crouaniorum_2c_M_contig32_9974_1, E_crouaniorum_2c_M_contig4_11634_1, E_crouaniorum_2c_M_contig22_6650_1, E_crouaniorum_2c_M_contig12_2088_1, E_crouaniorum_2c_M_contig51_14523_1, E_crouaniorum_2c_M_contig15_3127_1, E_crouaniorum_2c_M_contig9_17365_1, E_crouaniorum_2c_M_contig7_16564_1, E_crouaniorum_2c_M_contig25_7578_1, E_crouaniorum_2c_M_contig7_16148_1, E_crouaniorum_2c_M_contig20_5922_1